MapMan bin: External stimuli response > pathogen > pattern-triggered immunity (PTI) network > bacterial elicitor response > FLS2-BAK1 flagellin receptor complex > dynamically associated protein kinase (BIK1)
Species: Oryza sativa Kitaake
Database: MapMan bin assignment (PLAZA 5.0)
Identifier: 26.9.1.1.1.3
Parent bin: External stimuli response > pathogen > pattern-triggered immunity (PTI) network > bacterial elicitor response > FLS2-BAK1 flagellin receptor complex

Genes assigned to this bin (4):
- OsKitaake01g491200
- OsKitaake03g127900
- OsKitaake03g394800
- OsKitaake05g008900
